Prostate cancer - Gracilinanus agilis (agile gracile opossum)
KEGG pathway gas05215
Organism: Gracilinanus agilis (agile gracile opossum) (Eukaryotes > Animals > Mammals > Didelphimorphia)
Projected from a reference pathway through KEGG orthologs, so not all of it need apply to this organism.
Class: Human Diseases > Cancer: specific types

Prostate cancer constitutes a major health problem in Western countries. It is the most frequently diagnosed cancer among men and the second leading cause of male cancer deaths. The identification of key molecular alterations in prostate-cancer cells implicates carcinogen defenses (GSTP1), growth-factor-signaling pathways (NKX3.1, PTEN, and p27), and androgens (AR) as critical determinants of the phenotype of prostate-cancer cells. Glutathione S-transferases (GSTP1) are detoxifying enzymes. Cells of prostatic intraepithelial neoplasia, devoid of GSTP1, undergo genomic damage mediated by carcinogens. NKX3.1, PTEN, and p27 regulate the growth and survival of prostate cells in the normal prostate. Inadequate levels of PTEN and NKX3.1 lead to a reduction in p27 levels and to increased proliferation and decreased apoptosis. Androgen receptor (AR) is a transcription factor that is normally activated by its androgen ligand. During androgen withdrawal therapy, the AR signal transduction pathway also could be activated by amplification of the AR gene, by AR gene mutations, or by altered activity of AR coactivators. Through these mechanisms, tumor cells lead to the emergence of androgen-independent prostate cancer.

Interactions and regulation (reference wiring, genes placed by orthology):
* GSTP1 has lost its interaction with 2-Amino-1-methyl-6-phenylimidazo[4,5-b]pyridine.
* CDKN1B has lost its interaction with the complex of CDK2 + CCNE1 group (CCNE1, CCNE2, 123251985 [CCNE], 123246605 [CCNE]).
* The complex of CDK2 + CCNE1 group phosphorylates RB1.
* PTEN has lost its interaction with Phosphatidylinositol-3,4,5-trisphosphate.
* NKX3-1 has lost its interaction with AKT3/AKT2/AKT1.
* AKT3/AKT2/AKT1 activates MDM2/123251829 [MDM2], CHUK/IKBKB/IKBKG and MTOR by phosphorylation.
* AKT3/AKT2/AKT1 inhibits CASP9, BAD, FOXO1, CDKN1A, CDKN1B and GSK3B by phosphorylation.
* CHUK/IKBKB/IKBKG phosphorylates NFKBIA.
* MDM2/123251829 [MDM2] inhibits TP53.
* GSK3B inhibits ATF4 group (ATF4, CREB1, CREB3L4, CREB3L3, CREB3L2, CREB3, CREB3L1) and CTNNB1 by phosphorylation.
* ATF4 group inhibits CREBBP/EP300.
* CREBBP/EP300 has lost its interaction with TP53.
* CTNNB1 inhibits CREBBP/EP300.
* CTNNB1 activates TCF7/TCF7L1/TCF7L2.
* E2F1/E2F3 dissociates from RB1.
* EGF group (EGF, PDGFA, PDGFB, INS, PDGFD, PDGFC, IGF1) activates EGFR group (EGFR, FGFR1, PDGFRA, ERBB2, INSRR, IGF1R, PDGFRB, FGFR2).
* EGFR group activates PIK3CB group (PIK3CB, PIK3CA, PIK3CD, PIK3R1, 123256513 [PIK3R1_2_3], 123256515 [PIK3R1_2_3]) and GRB2.
* PIK3CB group activates PDPK1/123244679 [PDPK1] and AKT3/AKT2/AKT1 via Phosphatidylinositol-3,4,5-trisphosphate.
* PDPK1/123244679 [PDPK1] activates AKT3/AKT2/AKT1 by phosphorylation.
* GRB2 activates SOS1/SOS2.
* SOS1/SOS2 activates KRAS group (KRAS, NRAS, 123251828 [KRAS], 123232515 [NRAS]).
* KRAS group activates BRAF/RAF1/ARAF.
* BRAF/RAF1/ARAF activates MAP2K1/MAP2K2 by phosphorylation.
* MAP2K1/MAP2K2 activates MAPK3/MAPK1 by phosphorylation.
* NFKB1/RELA dissociates from NFKBIA.
* NFKB1/RELA induces expression of BCL2.
* Dihydrotestosterone activates HSP90AB1/HSP90B1/123249349 [HSP90A].
* Testosterone activates HSP90AB1/HSP90B1/123249349 [HSP90A].
* Progesterone/Flutamide/Estradiol-17beta activates HSP90AB1/HSP90B1/123249349 [HSP90A].

Genes:
* GSTP1 (123255467): glutathione S-transferase P [K23790; EC 2.5.1.18]
* CDKN1B (123248489): cyclin-dependent kinase inhibitor 1B [K06624]
* CDK2 (123248961): cyclin-dependent kinase 2 isoform X1 [K02206; EC 2.7.11.22]
* CCNE1 (123235321): G1/S-specific cyclin-E1 [K06626]
* 123251985: G1/S-specific cyclin-E1 [K06626]
* 123246605: G1/S-specific cyclin-E1 [K06626]
* CCNE2 (123240740): G1/S-specific cyclin-E2 [K06626]
* RB1 (123240551): retinoblastoma-associated protein [K06618]
* E2F1 (123235468): transcription factor E2F1 [K17454]
* E2F3 (123240067): transcription factor E2F3 [K06620]
* TMPRSS2 (123242510): transmembrane protease serine 2 [K09633; EC 3.4.21.122]
* ERG (123242496): transcriptional regulator ERG isoform X1 [K09435]
* PLAU (123236414): urokinase-type plasminogen activator isoform X1 [K01348; EC 3.4.21.73]
* PLAT (123236981): tissue-type plasminogen activator [K01343; EC 3.4.21.68]
* 123238995: stromelysin-1-like [K01394; EC 3.4.24.17]
* MMP9 (123235271): matrix metalloproteinase-9 [K01403; EC 3.4.24.35]
* ZEB1 (123250734): zinc finger E-box-binding homeobox 1 isoform X1 [K09299]
* IL1R2 (123241762): interleukin-1 receptor type 2 [K04387]
* SPINT1 (123235961): LOW QUALITY PROTEIN: kunitz-type protease inhibitor 1 [K15619]
* ETV5 (123247559): ETS translocation variant 5 [K15593]
* INS (123256044): insulin [K04526]
* PDGFA (123234190): platelet-derived growth factor subunit A isoform X1 [K04359]
* PDGFB (123250075): platelet-derived growth factor subunit B [K17386]
* PDGFD (123241052): platelet-derived growth factor D isoform X1 [K05450]
* PDGFC (123252942): platelet-derived growth factor C [K05450]
* EGF (123253141): pro-epidermal growth factor isoform X1 [K04357]
* IGF1 (123250427): insulin-like growth factor I isoform X1 [K05459]
* INSRR (123246087): insulin receptor-related protein [K05086; EC 2.7.10.1]
* PDGFRA (123252399): platelet-derived growth factor receptor alpha [K04363; EC 2.7.10.1]
* PDGFRB (123233823): platelet-derived growth factor receptor beta [K05089; EC 2.7.10.1]
* FGFR1 (123236988): fibroblast growth factor receptor 1 isoform X1 [K04362; EC 2.7.10.1]
* FGFR2 (123234272): fibroblast growth factor receptor 2 [K05093; EC 2.7.10.1]
* EGFR (123247456): epidermal growth factor receptor [K04361; EC 2.7.10.1]
* ERBB2 (123245551): receptor tyrosine-protein kinase erbB-2 isoform X1 [K05083; EC 2.7.10.1]
* IGF1R (123238083): insulin-like growth factor 1 receptor [K05087; EC 2.7.10.1]
* PIK3CB (123242322): phosphatidylinositol 4,5-bisphosphate 3-kinase catalytic subunit beta isoform isoform X1 [K00922; EC 2.7.1.153]
* PIK3CA (123242831): phosphatidylinositol 4,5-bisphosphate 3-kinase catalytic subunit alpha isoform [K00922; EC 2.7.1.153]
* PIK3CD (123240288): phosphatidylinositol 4,5-bisphosphate 3-kinase catalytic subunit delta isoform [K00922; EC 2.7.1.153]
* PIK3R1 (123236876): phosphatidylinositol 3-kinase regulatory subunit alpha isoform X1 [K02649]
* 123256513: phosphoinositide-3-kinase regulatory subunit alpha/beta/delta [K02649]
* 123256515: phosphoinositide-3-kinase regulatory subunit alpha/beta/delta [K02649]
* PTEN (123233053): phosphatidylinositol 3,4,5-trisphosphate 3-phosphatase and dual-specificity protein phosphatase PTEN [K01110; EC 3.1.3.16, 3.1.3.48, 3.1.3.67]
* PDPK1 (123231496): 3-phosphoinositide-dependent protein kinase 1 [K06276; EC 2.7.11.1]
* 123244679: 3-phosphoinositide-dependent protein kinase 1-like [K06276; EC 2.7.11.1]
* NKX3-1 (123234482): homeobox protein Nkx-3.1 [K09348]
* AKT3 (123247425): RAC-gamma serine/threonine-protein kinase [K04456; EC 2.7.11.1]
* AKT2 (123242998): RAC-beta serine/threonine-protein kinase isoform X1 [K04456; EC 2.7.11.1]
* AKT1 (123237620): RAC-alpha serine/threonine-protein kinase [K04456; EC 2.7.11.1]
* CASP9 (123240973): caspase-9 [K04399; EC 3.4.22.62]
* BAD (123251373): bcl2-associated agonist of cell death [K02158]
* FOXO1 (123241253): forkhead box protein O1 [K07201]
* CDKN1A (123243800): cyclin-dependent kinase inhibitor 1 [K06625]
* MDM2 (123248749): E3 ubiquitin-protein ligase Mdm2 isoform X1 [K06643; EC 2.3.2.27]
* 123251829: LOW QUALITY PROTEIN: E3 ubiquitin-protein ligase Mdm2-like [K06643; EC 2.3.2.27]
* TP53 (123244534): cellular tumor antigen p53 [K04451]
* GSK3B (123242376): glycogen synthase kinase-3 beta isoform X1 [K03083; EC 2.7.11.26]
* CREB1 (123242713): cyclic AMP-responsive element-binding protein 1 isoform X1 [K05870]
* ATF4 (123250763): cyclic AMP-dependent transcription factor ATF-4 [K04374]
* CREB3L4 (123247071): LOW QUALITY PROTEIN: cyclic AMP-responsive element-binding protein 3-like protein 4 [K09048]
* CREB3L3 (123242984): cyclic AMP-responsive element-binding protein 3-like protein 3 isoform X1 [K09048]
* CREB3L2 (123249476): cyclic AMP-responsive element-binding protein 3-like protein 2 [K09048]
* CREB3 (123232395): cyclic AMP-responsive element-binding protein 3 [K09048]
* CREB3L1 (123252575): cyclic AMP-responsive element-binding protein 3-like protein 1 [K09048]
* CTNNB1 (123250437): catenin beta-1 [K02105]
* CREBBP (123231726): CREB-binding protein [K04498; EC 2.3.1.48]
* EP300 (123250301): histone acetyltransferase p300 [K04498; EC 2.3.1.48]
* TCF7 (123237636): transcription factor 7 [K02620]
* TCF7L1 (123233138): transcription factor 7-like 1 [K04490]
* TCF7L2 (123238173): transcription factor 7-like 2 isoform X1 [K04491]
* CHUK (123236476): inhibitor of nuclear factor kappa-B kinase subunit alpha [K04467; EC 2.7.11.10]
* IKBKB (123233417): inhibitor of nuclear factor kappa-B kinase subunit beta [K07209; EC 2.7.11.10]
* IKBKG (123253779): NF-kappa-B essential modulator [K07210]
* NFKBIA (123235754): NF-kappa-B inhibitor alpha [K04734]
* NFKB1 (123252239): nuclear factor NF-kappa-B p105 subunit [K02580]
* RELA (123251290): transcription factor p65 isoform X1 [K04735]
* BCL2 (123238254): apoptosis regulator Bcl-2 [K02161]
* MTOR (123240305): serine/threonine-protein kinase mTOR [K07203; EC 2.7.11.1]
* GRB2 (123245523): growth factor receptor-bound protein 2 [K04364]
* SOS1 (123236829): son of sevenless homolog 1 isoform X1 [K03099]
* SOS2 (123233974): son of sevenless homolog 2 [K03099]
* KRAS (123248684): GTPase KRas isoform X1 [K07827]
* 123251828: GTPase KRas [K07827]
* NRAS (123247194): GTPase NRas [K07828]
* 123232515: GTPase NRas-like [K07828]
* ARAF (123253593): serine/threonine-protein kinase A-Raf isoform X1 [K08845; EC 2.7.11.1]
* BRAF (123249501): serine/threonine-protein kinase B-raf isoform X1 [K04365; EC 2.7.11.1]
* RAF1 (123239466): RAF proto-oncogene serine/threonine-protein kinase isoform X1 [K04366; EC 2.7.11.1]
* MAP2K1 (123238040): dual specificity mitogen-activated protein kinase kinase 1 [K04368; EC 2.7.12.2]
* MAP2K2 (123243007): dual specificity mitogen-activated protein kinase kinase 2 [K04369; EC 2.7.12.2]
* MAPK3 (123230857): mitogen-activated protein kinase 3 [K04371; EC 2.7.11.24]
* MAPK1 (123245714): mitogen-activated protein kinase 1 isoform X1 [K04371; EC 2.7.11.24]
* SRD5A2 (123234969): 3-oxo-5-alpha-steroid 4-dehydrogenase 2 [K12344; EC 1.3.1.22]
* 123249349: heat shock protein HSP 90-alpha isoform X1 [K04079]
* HSP90AB1 (123245724): heat shock protein HSP 90-beta [K04079]
* HSP90B1 (123248587): endoplasmin [K09487]

Compounds on the reference map, across all species:
Androstenedione; Progesterone; Testosterone; Cortisol; Cortisone; Estradiol-17beta; Dehydroepiandrosterone; Dihydrotestosterone; Phosphatidylinositol-3,4,5-trisphosphate; Flutamide; 2-Amino-1-methyl-6-phenylimidazo[4,5-b]pyridine

Related pathways:
* Steroid hormone biosynthesis; MAPK signaling pathway; Cytokine-cytokine receptor interaction; Cell cycle; p53 signaling pathway; PI3K-Akt signaling pathway; Apoptosis; Transcriptional misregulation in cancer
